MapMan bin: Nutrient uptake > sulfur assimilation > sulfate assimilation
Species: Trifolium pratense
Database: MapMan bin assignment (PLAZA 5.0)
Identifier: 25.2.1
Parent bin: Nutrient uptake > sulfur assimilation
Child terms with annotated genes: Nutrient uptake > sulfur assimilation > sulfate assimilation > ATP sulfurylase (APS) (3); Nutrient uptake > sulfur assimilation > sulfate assimilation > adenosine phosphosulfate kinase (APK) (3); Nutrient uptake > sulfur assimilation > sulfate assimilation > (phospho)adenosine phosphosulfate reductase (APR) (2); Nutrient uptake > sulfur assimilation > sulfate assimilation > Fd-dependent sulfite reductase (SIR) (1)

Nutrient uptake > sulfur assimilation > sulfate assimilation > ATP sulfurylase (APS) (3):
TPR.G15960, TPR.G26095, TPR.G34413

Nutrient uptake > sulfur assimilation > sulfate assimilation > adenosine phosphosulfate kinase (APK) (3):
TPR.G24229, TPR.G5859, TPR.G34854

Nutrient uptake > sulfur assimilation > sulfate assimilation > (phospho)adenosine phosphosulfate reductase (APR) (2):
TPR.G13455 TPR.G37086

Nutrient uptake > sulfur assimilation > sulfate assimilation > Fd-dependent sulfite reductase (SIR) (1):
TPR.G13256
